A KEGG organism pathway
Organism: Molossus molossus (Pallas's mastiff bat) (Eukaryotes > Animals > Mammals > Chiroptera)
Projected from a reference pathway through KEGG orthologs, so not all of it need apply to this organism.

[Reaction sequence 1]
Step 1: Uracil <=> 5,6-Dihydrouracil. 5,6-Dihydrouracil + NADP+ <=> Uracil + NADPH + H+ (R00978, EC 1.3.1.2). Catalysed by dihydropyrimidine dehydrogenase (NADP+): DPYD (118637328).
Step 2: 5,6-Dihydrouracil <=> 3-Ureidopropionate. 5,6-Dihydrouracil + H2O <=> 3-Ureidopropionate (R02269, EC 3.5.2.2). Catalysed by dihydropyrimidinase: DPYS (118631651).
Step 3: 3-Ureidopropionate => beta-Alanine. 3-Ureidopropionate + H2O <=> beta-Alanine + CO2 + Ammonia (R00905, EC 3.5.1.6). Catalysed by beta-ureidopropionase: UPB1 (118640292).
Step 4: New starting compound: Thymine <=> (R)-5,6-Dihydrothymine. (R)-5,6-Dihydrothymine + NADP+ <=> Thymine + NADPH + H+ (R01415, EC 1.3.1.2). Catalysed by dihydropyrimidine dehydrogenase (NADP+): DPYD.
Step 5: (R)-5,6-Dihydrothymine <=> (R)-3-Ureidoisobutyrate. (R)-5,6-Dihydrothymine + H2O <=> (R)-3-Ureidoisobutyrate (R03055, EC 3.5.2.2). Catalysed by dihydropyrimidinase: DPYS.
Step 6: (R)-3-Ureidoisobutyrate => (R)-3-Amino-2-methylpropanoate. (R)-3-Ureidoisobutyrate + H2O <=> (R)-3-Amino-2-methylpropanoate + CO2 + Ammonia (R04666, EC 3.5.1.6). Catalysed by beta-ureidopropionase: UPB1.

[Reaction sequence 2]
Step 1: UDP => dUDP. dUDP + Thioredoxin disulfide + H2O <=> Thioredoxin + UDP (R02018, EC 1.17.4.1). Catalysed by ribonucleoside-diphosphate reductase subunit M1: RRM1 (118627566); ribonucleoside-diphosphate reductase subunit M2: RRM2 (118630511), RRM2B (118631752).
Step 2: dUDP <=> dUTP. ATP + dUDP <=> ADP + dUTP (R02331, EC 2.7.4.6). Catalysed by nucleoside-diphosphate kinase: NME6 (118633216), NME2 (118634220), 118634221, NME3 (118641411), NME4 (118642270), NME7 (118637583), 118623628, 118630949; adenylate/nucleoside-diphosphate kinase: AK9 (118621672).
Step 3: dUTP => dUMP. dUTP + H2O <=> dUMP + Diphosphate (R02100, EC 3.6.1.23). Catalysed by dUTP diphosphatase: DUT (118618136).
Step 4: dUMP => dTMP. dUMP + 5,10-Methylenetetrahydrofolate <=> Dihydrofolate + dTMP (R02101, EC 2.1.1.45). Catalysed by thymidylate synthase: TYMS (118618315).
Step 5: dTMP => dTDP. ATP + dTMP <=> ADP + dTDP (R02094, EC 2.7.4.9). Catalysed by dTMP kinase: DTYMK (118625701).
Step 6: dTDP <=> dTTP. ATP + dTDP <=> ADP + dTTP (R02093, EC 2.7.4.6). Catalysed by nucleoside-diphosphate kinase: NME6, NME2, 118634221, NME3, NME4, NME7, 118623628, 118630949; adenylate/nucleoside-diphosphate kinase: AK9.

[Reaction sequence 3]
Step 1: UMP <=> UDP. ATP + UMP <=> ADP + UDP (R00158, EC 2.7.4.14). Catalysed by UMP-CMP kinase: CMPK1 (118627171); UMP-CMP kinase 2, mitochondrial: CMPK2 (118631104).
Step 2: UDP <=> UTP. ATP + UDP <=> ADP + UTP (R00156, EC 2.7.4.6). Catalysed by nucleoside-diphosphate kinase: NME6, NME2, 118634221, NME3, NME4, NME7, 118623628, 118630949; adenylate/nucleoside-diphosphate kinase: AK9.
Step 3: UTP => CTP. ATP + UTP + Ammonia <=> ADP + Orthophosphate + CTP (R00571, EC 6.3.4.2). Catalysed by CTP synthase: CTPS1 (118626310), CTPS2 (118635601). Alternatively: ATP + UTP + L-Glutamine + H2O <=> ADP + Orthophosphate + CTP + L-Glutamate (R00573, EC 6.3.4.2). Catalysed by CTP synthase: CTPS1, CTPS2.
Step 4: CTP <=> CDP. ATP + CDP <=> ADP + CTP (R00570, EC 2.7.4.6). Catalysed by nucleoside-diphosphate kinase: NME6, NME2, 118634221, NME3, NME4, NME7, 118623628, 118630949; adenylate/nucleoside-diphosphate kinase: AK9.

[Reaction sequence 4]
Step 1: ADP => dADP. dADP + Thioredoxin disulfide + H2O <=> Thioredoxin + ADP (R02017, EC 1.17.4.1). Catalysed by ribonucleoside-diphosphate reductase subunit M1: RRM1; ribonucleoside-diphosphate reductase subunit M2: RRM2, RRM2B.
Step 2: dADP => dATP. ATP + dADP <=> ADP + dATP (R01137, EC 2.7.4.6). Catalysed by nucleoside-diphosphate kinase: NME6, NME2, 118634221, NME3, NME4, NME7, 118623628, 118630949; adenylate/nucleoside-diphosphate kinase: AK9.
Step 3: New starting compound: GDP => dGDP. dGDP + Thioredoxin disulfide + H2O <=> GDP + Thioredoxin (R02019, EC 1.17.4.1). Catalysed by ribonucleoside-diphosphate reductase subunit M1: RRM1; ribonucleoside-diphosphate reductase subunit M2: RRM2, RRM2B.
Step 4: dGDP => dGTP. ATP + dGDP <=> ADP + dGTP (R01857, EC 2.7.4.6). Catalysed by nucleoside-diphosphate kinase: NME6, NME2, 118634221, NME3, NME4, NME7, 118623628, 118630949; adenylate/nucleoside-diphosphate kinase: AK9.
Step 5: New starting compound: CDP => dCDP. dCDP + Thioredoxin disulfide + H2O <=> Thioredoxin + CDP (R02024, EC 1.17.4.1). Catalysed by ribonucleoside-diphosphate reductase subunit M1: RRM1; ribonucleoside-diphosphate reductase subunit M2: RRM2, RRM2B.
Step 6: dCDP <=> dCTP. ATP + dCDP <=> ADP + dCTP (R02326, EC 2.7.4.6). Catalysed by nucleoside-diphosphate kinase: NME6, NME2, 118634221, NME3, NME4, NME7, 118623628, 118630949; adenylate/nucleoside-diphosphate kinase: AK9.
Step 7: New starting compound: UDP => dUDP. Reaction R02018 (RRM1, RRM2, RRM2B), as in step 1 of reaction sequence 2.
Step 8: dUDP <=> dUTP. Reaction R02331 (NME6, NME2, 118634221, NME3, NME4, NME7, 118623628, 118630949, AK9), as in step 2 of reaction sequence 2.

[Reaction sequence 5]
Step 1: L-Glutamine => Carbamoyl phosphate. 2 ATP + L-Glutamine + HCO3- + H2O <=> 2 ADP + Orthophosphate + L-Glutamate + Carbamoyl phosphate (R00575, EC 6.3.5.5). Catalysed by carbamoyl-phosphate synthase / aspartate carbamoyltransferase / dihydroorotase: CAD (118630710).
Step 2: Carbamoyl phosphate => N-Carbamoyl-L-aspartate. Carbamoyl phosphate + L-Aspartate <=> Orthophosphate + N-Carbamoyl-L-aspartate (R01397, EC 2.1.3.2). Catalysed by carbamoyl-phosphate synthase / aspartate carbamoyltransferase / dihydroorotase: CAD.
Step 3: N-Carbamoyl-L-aspartate <=> (S)-Dihydroorotate. (S)-Dihydroorotate + H2O <=> N-Carbamoyl-L-aspartate (R01993, EC 3.5.2.3). Catalysed by carbamoyl-phosphate synthase / aspartate carbamoyltransferase / dihydroorotase: CAD.
Step 4: (S)-Dihydroorotate <=> Orotate. (S)-Dihydroorotate + Quinone <=> Orotate + Hydroquinone (R01868, EC 1.3.5.2). Catalysed by dihydroorotate dehydrogenase: DHODH (118638514).
Step 5: Orotate + 5-Phospho-alpha-D-ribose 1-diphosphate <=> Orotidine 5'-phosphate. Orotidine 5'-phosphate + Diphosphate <=> Orotate + 5-Phospho-alpha-D-ribose 1-diphosphate (R01870, EC 2.4.2.10). Catalysed by uridine monophosphate synthetase: UMPS (118617723).
Step 6: Orotidine 5'-phosphate => UMP. Orotidine 5'-phosphate <=> UMP + CO2 (R00965, EC 4.1.1.23). Catalysed by uridine monophosphate synthetase: UMPS.

[Further reactions]
  UMP => Uridine. UMP + H2O <=> Uridine + Orthophosphate (R00963, EC 3.1.3.5). Catalysed by 5'-nucleotidase: NT5C1A (118626901), NT5C (118634033), NT5M (118641320), NT5C1B (118630752), NT5C2 (118632051); 5'-nucleotidase: NT5E (118621237).
  Uridine => UMP. ATP + Uridine <=> ADP + UMP (R00964, EC 2.7.1.48). Catalysed by uridine kinase: UCKL1 (118618622), UCK1 (118629636), UCK2 (118637016), 118616398.
  Uridine => UMP. UTP + Uridine <=> UDP + UMP (R00967). Catalysed by uridine kinase: UCKL1, UCK1, UCK2, 118616398.
  Uridine => UMP. GTP + Uridine <=> GDP + UMP (R00968, EC 2.7.1.48). Catalysed by uridine kinase: UCKL1, UCK1, UCK2, 118616398.
  Uridine => UMP. ITP + Uridine <=> IDP + UMP (R00970). Catalysed by uridine kinase: UCKL1, UCK1, UCK2, 118616398.
  Uridine <=> Uracil. Uridine + Orthophosphate <=> Uracil + alpha-D-Ribose 1-phosphate (R01876, EC 2.4.2.3). Catalysed by uridine phosphorylase: UPP1 (118620470), UPP2 (118624979).
  Uridine => UMP. dGTP + Uridine <=> dGDP + UMP (R01880). Catalysed by uridine kinase: UCKL1, UCK1, UCK2, 118616398.
  Uridine => UMP. dTTP + Uridine <=> dTDP + UMP (R02097). Catalysed by uridine kinase: UCKL1, UCK1, UCK2, 118616398.
  Uridine => UMP. dCTP + Uridine <=> dCDP + UMP (R02327). Catalysed by uridine kinase: UCKL1, UCK1, UCK2, 118616398.
  Uridine => UMP. dUTP + Uridine <=> dUDP + UMP (R02332). Catalysed by uridine kinase: UCKL1, UCK1, UCK2, 118616398.
  UDP => UMP. UDP + H2O <=> UMP + Orthophosphate (R00155, EC 3.6.1.5, 3.6.1.6). Catalysed by apyrase: ENTPD3 (118633202), ENTPD8 (118629536), ENTPD1 (118632449); ectonucleoside triphosphate diphosphohydrolase 5/6: ENTPD6 (118618731), ENTPD5 (118629033); soluble calcium-activated nucleotidase 1: CANT1 (118634515); ectonucleoside triphosphate diphosphohydrolase 4: ENTPD4 (118615174).
  dUMP => dUDP. ATP + dUMP <=> ADP + dUDP (R02098, EC 2.7.4.9). Catalysed by dTMP kinase: DTYMK.
  dUMP => Deoxyuridine. dUMP + H2O <=> Deoxyuridine + Orthophosphate (R02102, EC 3.1.3.5, 3.1.3.89). Catalysed by 5'-nucleotidase: NT5C1A, NT5C, NT5M, NT5C1B, NT5C2; 5'-deoxynucleotidase: HDDC2 (118621214); 5'-nucleotidase: NT5E.
  Deoxyuridine => dUMP. ATP + Deoxyuridine <=> ADP + dUMP (R02099, EC 2.7.1.21). Catalysed by thymidine kinase: TK1 (118634706), TK2 (118638705).
  Deoxyuridine <=> Uracil. Deoxyuridine + Orthophosphate <=> Uracil + 2-Deoxy-D-ribose 1-phosphate (R02484, EC 2.4.2.3, 2.4.2.4). Catalysed by uridine phosphorylase: UPP1, UPP2; thymidine phosphorylase: 118641163, 118641195.
  dTMP => Thymidine. dTMP + H2O <=> Thymidine + Orthophosphate (R01569, EC 3.1.3.5, 3.1.3.89). Catalysed by 5'-nucleotidase: NT5C1A, NT5C, NT5M, NT5C1B, NT5C2; 5'-deoxynucleotidase: HDDC2; 5'-nucleotidase: NT5E.
  Thymidine => dTMP. ATP + Thymidine <=> ADP + dTMP (R01567, EC 2.7.1.21). Catalysed by thymidine kinase: TK1, TK2.
  Thymidine <=> Thymine + 2-Deoxy-D-ribose 1-phosphate. Thymidine + Orthophosphate <=> Thymine + 2-Deoxy-D-ribose 1-phosphate (R01570, EC 2.4.2.4). Catalysed by thymidine phosphorylase: 118641163, 118641195.
  dTDP => dTMP. dTDP + H2O <=> dTMP + Orthophosphate (R02092, EC 3.6.1.5). Catalysed by apyrase: ENTPD3, ENTPD8, ENTPD1.
  dTTP => dTDP. dTTP + H2O <=> dTDP + Orthophosphate (R02095, EC 3.6.1.5). Catalysed by apyrase: ENTPD3, ENTPD8, ENTPD1.
  dTTP => dTMP. dTTP + H2O <=> dTMP + Diphosphate (R11323, EC 3.6.1.9, 3.6.1.-). Catalysed by ectonucleotide pyrophosphatase/phosphodiesterase family member 1/3: ENPP3 (118621088), ENPP1 (118621134); putative bifunctional nucleoside triphosphate pyrophosphatase / methyltransferase: ASMTL (118636416).
  UTP => UDP. UTP + H2O <=> UDP + Orthophosphate (R00159, EC 3.6.1.5). Catalysed by apyrase: ENTPD3, ENTPD8, ENTPD1.
  UTP => UMP. UTP + H2O <=> UMP + Diphosphate (R00662, EC 3.6.1.9, 3.6.1.-). Catalysed by ectonucleotide pyrophosphatase/phosphodiesterase family member 1/3: ENPP3, ENPP1; putative bifunctional nucleoside triphosphate pyrophosphatase / methyltransferase: ASMTL.
  CTP => CMP. CTP + H2O <=> CMP + Diphosphate (R00515, EC 3.6.1.9, 3.6.1.-). Catalysed by ectonucleotide pyrophosphatase/phosphodiesterase family member 1/3: ENPP3, ENPP1; putative bifunctional nucleoside triphosphate pyrophosphatase / methyltransferase: ASMTL.
  Cytidine => CMP. ATP + Cytidine <=> ADP + CMP (R00513, EC 2.7.1.48). Catalysed by uridine kinase: UCKL1, UCK1, UCK2, 118616398.
  CMP => Cytidine. CMP + H2O <=> Cytidine + Orthophosphate (R00511, EC 3.1.3.5, 3.1.3.91). Catalysed by 5'-nucleotidase: NT5C1A, NT5C, NT5M, NT5C1B, NT5C2; 5'-nucleotidase: NT5E; 7-methylguanosine nucleotidase: NT5C3B (118634277), NT5C3A (118620258).
  Cytidine => CMP. UTP + Cytidine <=> UDP + CMP (R00516). Catalysed by uridine kinase: UCKL1, UCK1, UCK2, 118616398.
  CMP <=> CDP. ATP + CMP <=> ADP + CDP (R00512, EC 2.7.4.14). Catalysed by UMP-CMP kinase: CMPK1; UMP-CMP kinase 2, mitochondrial: CMPK2.
  CDP => CMP. CDP + H2O <=> CMP + Orthophosphate (R00514, EC 3.6.1.5). Catalysed by apyrase: ENTPD3, ENTPD8, ENTPD1.
  dCTP => dCMP. dCTP + H2O <=> dCMP + Diphosphate (R01668, EC 3.6.1.12). Catalysed by dCTP diphosphatase: 118642168, DCTPP1 (118642506).
  dCMP => dUMP. dCMP + H2O <=> dUMP + Ammonia (R01663, EC 3.5.4.12). Catalysed by dCMP deaminase: DCTD (118622950).
  dCMP => Deoxycytidine. dCMP + H2O <=> Deoxycytidine + Orthophosphate (R01664, EC 3.1.3.5, 3.1.3.89). Catalysed by 5'-nucleotidase: NT5C1A, NT5C, NT5M, NT5C1B, NT5C2; 5'-deoxynucleotidase: HDDC2; 5'-nucleotidase: NT5E.
  Deoxycytidine => dCMP. ATP + Deoxycytidine <=> ADP + dCMP (R01666, EC 2.7.1.74). Catalysed by deoxycitidine/deoxyadenosine/deoxyguanosine kinase: DCK (118637208).
  dCMP <=> dCDP. ATP + dCMP <=> ADP + dCDP (R01665, EC 2.7.4.14). Catalysed by UMP-CMP kinase: CMPK1; UMP-CMP kinase 2, mitochondrial: CMPK2.
  2'-Deoxy-5-hydroxymethylcytidine-5'-diphosphate => 2'-Deoxy-5-hydroxymethylcytidine-5'-triphosphate. 2'-Deoxy-5-hydroxymethylcytidine-5'-diphosphate + ATP <=> 2'-Deoxy-5-hydroxymethylcytidine-5'-triphosphate + ADP (R00139, EC 2.7.4.6). Catalysed by nucleoside-diphosphate kinase: NME6, NME2, 118634221, NME3, NME4, NME7, 118623628, 118630949.
  Deoxycytidine => Deoxyuridine. Deoxycytidine + H2O <=> Deoxyuridine + Ammonia (R02485, EC 3.5.4.5). Catalysed by cytidine deaminase: CDA (118626483).
  Cytidine => CMP. GTP + Cytidine <=> GDP + CMP (R00517, EC 2.7.1.48). Catalysed by uridine kinase: UCKL1, UCK1, UCK2, 118616398.
  Cytidine => CMP. dATP + Cytidine <=> dADP + CMP (R01548). Catalysed by uridine kinase: UCKL1, UCK1, UCK2, 118616398.
  Cytidine => Uridine. Cytidine + H2O <=> Uridine + Ammonia (R01878, EC 3.5.4.5). Catalysed by cytidine deaminase: CDA.
  Cytidine => CMP. dGTP + Cytidine <=> dGDP + CMP (R02091). Catalysed by uridine kinase: UCKL1, UCK1, UCK2, 118616398.
  Cytidine => CMP. dCTP + Cytidine <=> dCDP + CMP (R02371). Catalysed by uridine kinase: UCKL1, UCK1, UCK2, 118616398.
  Cytidine => CMP. dUTP + Cytidine <=> dUDP + CMP (R02372). Catalysed by uridine kinase: UCKL1, UCK1, UCK2, 118616398.
  CTP => CDP. CTP + H2O <=> CDP + Orthophosphate (R00569, EC 3.6.1.5). Catalysed by apyrase: ENTPD3, ENTPD8, ENTPD1.
  P1,P4-Bis(5'-uridyl) tetraphosphate => UTP. P1,P4-Bis(5'-uridyl) tetraphosphate + H2O <=> UTP + UMP (R00969, EC 3.6.1.17). Catalysed by bis(5'-nucleosidyl)-tetraphosphatase: NUDT2 (118629709).

Name of this pathway: Pyrimidine metabolism - Molossus molossus (Pallas's mastiff bat)
KEGG pathway mmf00240
Class: Metabolism > Nucleotide metabolism

[Modules complete in this genome]
  Pyrimidine degradation, uracil => beta-alanine, thymine => 3-aminoisobutanoate (M00046)
  Pyrimidine ribonucleotide biosynthesis, UMP => UDP/UTP,CDP/CTP (M00052)
  Deoxyribonucleotide biosynthesis, ADP/GDP/CDP/UDP => dATP/dGTP/dCTP/dUTP (M00053)
  Pyrimidine deoxyribonucleotide biosynthesis, UDP => dTTP (M00938)
